LOC106309702 targets
Brassica oleracea, PlantRegMap

Genes with the motif in their promoter (675):
LOC106315599, LOC106317439, LOC106313429, LOC106324370, LOC106342267, LOC106340756, LOC106295304, LOC106296070, LOC106300871, LOC106319287, LOC106310531, LOC106339893, LOC106330415, LOC106305478, LOC106310542, LOC106294234, LOC106319855, LOC106323792, LOC106341284, LOC106344161, LOC106343818, LOC106301414, LOC106339878, LOC106327439, LOC106308149,
LOC106305010, LOC106343007, LOC106314633, LOC106319744, LOC106329298, LOC106293625, LOC106303521, LOC106320944, LOC106322926, LOC106335673, LOC106313409, LOC106292509, LOC106318868, LOC106337414, LOC106336840, LOC106300854, LOC106344577, LOC106318804, LOC106315591, LOC106331949, LOC106324519, LOC106328028, LOC106311244, LOC106300081, LOC106306516,
LOC106316917, LOC106297633, LOC106333722, LOC106292719, LOC106312507, LOC106317654, LOC106297466, LOC106319407, LOC106333037, LOC106299499, nad4, LOC106337764, LOC106292822, LOC106306129, LOC106313578, LOC106299938, LOC106317163, LOC106327232, LOC106300412, LOC106311140, LOC106294733, LOC106338457, LOC106309651, LOC106300919, LOC106314695,
LOC106319019, LOC106329933, LOC106294589, LOC106296488, LOC106298112, LOC106331933, LOC106335359, LOC106295266, LOC106332496, LOC106308378, LOC106335888, LOC106339747, LOC106333376, LOC106330279, LOC106303137, LOC106308587, nad1, LOC106297063, LOC106330354, LOC106336570, LOC106310399, LOC106312965, LOC106293133, LOC106330364, LOC106331534,
TRNAP-UGG, LOC106292581, LOC106334612, LOC106329111, LOC106311382, LOC106295906, LOC106317847, LOC106327726, LOC106338410, LOC106319514, LOC106308181, LOC106342362, LOC106301388, LOC106316521, LOC106330301, LOC106319632, LOC106307700, LOC106336920, LOC106340497, LOC106344853, LOC106330041, LOC106321573, LOC106292827, LOC106309106, LOC106301374,
LOC106334984, LOC106302784, TRNAD-GUC, LOC106308656, LOC106299358, LOC106339597, LOC106295721, LOC106329783, LOC106315695, LOC106301952, LOC106343988, LOC106316830, LOC106327561, LOC106312034, LOC106305375, LOC106301136, LOC106334732, LOC106320231, LOC106327815, LOC106344003, LOC106319258, LOC106318199, LOC106311074, LOC106294611, LOC106297083,
orf100b, LOC106312829, LOC106340221, LOC106307856, LOC106341207, LOC106344923, LOC106341206, LOC106317926, LOC106313334, LOC106342667, LOC106338151, LOC106323733, LOC106337161, LOC106325253, LOC106308797, LOC106324649, LOC106307184, LOC106318681, LOC106339347, LOC106296566, LOC106303977, LOC106324189, LOC106342997, LOC106293439, LOC106326728,
LOC106327646, LOC106301564, LOC106329751, LOC106298498, LOC106323317, LOC106324623, LOC106323379, LOC106327560, LOC106301722, LOC106294386, LOC106297511, LOC106331310, LOC106332941, LOC106322433, LOC106305092, LOC106301530, LOC106293060, LOC106320940, LOC106327575, LOC106301735, LOC106306224, LOC106318778, LOC106303279, LOC106321044, LOC106307961,
LOC106319025, LOC106320455, LOC106302947, LOC106295526, LOC106328046, LOC106295211, LOC106334145, LOC106303742, LOC106307630, LOC106329713, LOC106330413, LOC106328358, LOC106318830, LOC106310842, LOC106330957, LOC106304831, TRNAI-AAU, LOC106334994, LOC106334613, LOC106342357, LOC106303663, LOC106322862, LOC106300058, LOC106329175, LOC106311198,
LOC106295376, LOC106321012, LOC106299544, LOC106298749, LOC106298822, LOC106321975, LOC106328029, LOC106335075, LOC106300570, LOC106333736, LOC106308148, LOC106321233, LOC106307936, LOC106317409, LOC106324879, TRNAQ-UUG, LOC106317272, LOC106321425, LOC106339187, LOC106322904, LOC106330848, LOC106323941, LOC106330328, LOC106328750, LOC106307477,
TRNAH-GUG, LOC106295868, LOC106342611, LOC106341484, LOC106314297, LOC106306786, LOC106306164, LOC106294688, LOC106304665, LOC106295022, LOC106300791, LOC106300190, LOC106320998, LOC106295620, LOC106319013, LOC106338222, LOC106306551, LOC106317803, LOC106333828, LOC106294766, LOC106297134, LOC106313394, LOC106324471, LOC106295855, LOC106313914,
LOC106313471, LOC106323114, LOC106294833, LOC106306685, LOC106312933, LOC106295905, LOC106294834, LOC106340454, LOC106308365, LOC106300910, LOC106315132, LOC106297141, LOC106299163, LOC106337477, LOC106338323, LOC106315666, LOC106339978, LOC106337012, LOC106334272, LOC106323408, LOC106329547, LOC106298550, LOC106312457, LOC106321809, LOC106295458,
LOC106299313, LOC106312083, LOC106329741, LOC106312267, LOC106337056, LOC106312802, LOC106324143, LOC106331088, LOC106341638, LOC106328856, LOC106338002, LOC106320375, LOC106324337, LOC106307010, LOC106333915, LOC106303736, LOC106336197, LOC106312972, LOC106292690, LOC106305335, LOC106335283, LOC106315308, LOC106307437, LOC106319437, LOC106321497,
LOC106310959, LOC106320727, LOC106343508, LOC106300162, LOC106340966, LOC106319513, LOC106319418, LOC106297914, LOC106333739, LOC106320693, LOC106318519, LOC106329411, LOC106324662, LOC106319931, LOC106323897, LOC106312558, LOC106317074, LOC106327207, LOC106308646, LOC106335475, LOC106316613, LOC106321111, LOC106343133, LOC106325681, LOC106317895,
LOC106335100, LOC106301499, LOC106316190, LOC106334795, LOC106320023, LOC106340477, LOC106308484, LOC106293457, LOC106342080, LOC106319315, LOC106345098, LOC106302897, LOC106343505, LOC106301060, LOC106295221, LOC106312739, LOC106341451, LOC106305286, LOC106307604, LOC106315522, LOC106322928, LOC106308262, LOC106315947, LOC106339957, LOC106327100,
LOC106298289, LOC106318408, LOC106298836, LOC106308910, LOC106299524, LOC106296542, LOC106336329, LOC106314117, LOC106328605, LOC106295726, LOC106303595, LOC106317901, LOC106343431, LOC106318828, LOC106340433, LOC106313583, LOC106332411, LOC106327087, LOC106314082, LOC106331369, LOC106305945, LOC106302266, LOC106299695, LOC106293430, LOC106343556,
LOC106322057, LOC106310957, LOC106324789, LOC106344294, LOC106342882, LOC106298873, LOC106323281, LOC106315952, LOC106330127, LOC106299834, LOC106307768, LOC106296445, LOC106298660, LOC106338189, LOC106324334, LOC106333399, LOC106323717, LOC106317656, LOC106307546, LOC106315078, LOC106341452, LOC106316831, LOC106330351, LOC106317893, LOC106306854,
LOC106306667, LOC106301172, LOC106318004, LOC106330026, LOC106327450, LOC106330593, LOC106309851, LOC106329043, LOC106309695, LOC106342573, LOC106317905, LOC106342732, LOC106295459, LOC106296168, LOC106333760, LOC106301082, LOC106316900, LOC106329716, LOC106293308, LOC106307908, LOC106299037, LOC106335851, LOC106337317, LOC106312441, LOC106320071,
LOC106295273, LOC106326757, LOC106334324, LOC106315198, LOC106317928, LOC106312418, LOC106315143, LOC106334020, LOC106300716, LOC106299254, LOC106311763, LOC106296182, LOC106340814, LOC106300784, LOC106325142, LOC106318389, LOC106335842, LOC106342860, LOC106343760, LOC106317925, LOC106330758, LOC106329992, LOC106330890, LOC106295787, LOC106338043,
LOC106295895, LOC106308369, LOC106336073, LOC106343430, LOC106306945, LOC106324675, LOC106344362, LOC106344204, LOC106297140, LOC106328258, LOC106336792, LOC106343999, LOC106317945, LOC106317977, LOC106304311, LOC106326475, LOC106339467, orf123, LOC106315900, LOC106330440, LOC106320416, LOC106296482, LOC106333584, LOC106334471, LOC106343586,
LOC106320842, LOC106295189, LOC106323580, LOC106299451, LOC106329049, LOC106336870, LOC106308523, LOC106306221, LOC106312960, LOC106343392, LOC106326305, LOC106295568, LOC106313981, LOC106339925, LOC106334511, LOC106297547, LOC106330574, LOC106294208, LOC106307026, LOC106309906, LOC106306429, LOC106343995, LOC106295869, LOC106322982, LOC106327638,
LOC106344825, LOC106326407, cox1, LOC106323586, LOC106343958, LOC106323721, LOC106327845, LOC106311911, LOC106341687, LOC106301756, LOC106325919, LOC106326562, LOC106293530, LOC106302619, LOC106314354, LOC106315670, LOC106312049, LOC106326030, LOC106318852, LOC106304777, LOC106318787, LOC106318490, LOC106313004, LOC106310282, LOC106299111,
LOC106310557, LOC106311859, LOC106333940, LOC106311600, LOC106331530, LOC106309997, LOC106311949, LOC106315625, LOC106310878, nad4L, LOC106318427, LOC106321234, LOC106304628, LOC106316536, LOC106338321, LOC106327225, LOC106343399, LOC106294780, LOC106319391, TRNAT-CGU, LOC106300667, LOC106340550, LOC106333350, LOC106311461, LOC106301657,
LOC106332448, LOC106307577, LOC106323815, LOC106304274, LOC106315027, LOC106340544, LOC106324114, LOC106312394, LOC106295632, LOC106323070, TRNAA-AGC, TRNAG-GCC, LOC106323102, LOC106307068, LOC106312149, LOC106321713, LOC106300855, LOC106340112, LOC106321636, LOC106323388, LOC106328972, LOC106298007, LOC106329094, LOC106300076, LOC106317713,
LOC106318966, LOC106337507, LOC106335919, LOC106335406, LOC106344366, LOC106295258, LOC106337846, LOC106320106, LOC106338416, orf125, TRNAV-CAC, LOC106340637, LOC106343267, TRNAQ-CUG, TRNAP-CGG, LOC106323152, LOC106301354, LOC106326301, LOC106330587, LOC106336751, LOC106299337, LOC106304340, LOC106338194, LOC106300266, LOC106340252,
LOC106343747, LOC106334567, LOC106336898, LOC106315487, LOC106311055, LOC106303771, LOC106323178, LOC106314612, LOC106312983, LOC106319260, LOC106316586, LOC106327503, LOC106308343, LOC106302688, LOC106308502, LOC106327061, LOC106324482, LOC106338288, LOC106326331, LOC106331668, LOC106300459, LOC106327105, LOC106323313, LOC106341686, LOC106320084,
LOC106293109, LOC106295747, LOC106331389, LOC106319292, LOC106341514, LOC106309517, LOC106327017, LOC106333036, LOC106318734, LOC106303863, LOC106316968, LOC106343905, LOC106330822, LOC106323544, LOC106336867, LOC106298681, LOC106337794, LOC106305666, TRNAL-UAG, LOC106325814, LOC106299561, LOC106297080, LOC106310404, LOC106341486, LOC106336411
